EFNA5
Organism: Gallus gallus
Protein name: Ephrin-A5

Ligands in cell-cell communication lists:
ADAM10: listed by ConnectomeDB2025; inferred from the human pair; PMID 16239146
EPHA1: listed by ConnectomeDB2025; inferred from the human pair; PMID 22568954
EPHA10: listed by ConnectomeDB2025; inferred from the human pair; PMID 15777695
EPHA2: listed by ConnectomeDB2025; inferred from the human pair; PMID 15777695, 22568954
EPHA3 (Ephrin type-A receptor 3): listed by ConnectomeDB2025; inferred from the human pair; PMID 22568954, 25993310
EPHA4 (Ephrin type-A receptor 4): listed by ConnectomeDB2025; inferred from the human pair; PMID 22568954, 23959867
EPHA5 (Ephrin type-A receptor 5): listed by ConnectomeDB2025; inferred from the human pair; PMID 22568954
EPHA6: listed by ConnectomeDB2025; inferred from the human pair; PMID 22568954
EPHA7 (Ephrin type-A receptor 7): listed by ConnectomeDB2025; inferred from the human pair; PMID 22568954, 22976838
EPHA8: listed by ConnectomeDB2025; inferred from the human pair; PMID 22568954
EPHB2 (Ephrin type-B receptor 2): listed by ConnectomeDB2025; inferred from the human pair; PMID 22568954